EMBL GEMs Streptomyces albus subsp albus NRRL B 1811: Anaplerotic Reactions
Organism: Streptomyces albus subsp albus NRRL B 1811
7 reactions and 7 genes.
The model file names no subsystems; reactions are grouped by the subsystem or pathway that their identifiers have in BiGG, VMH, KEGG or MetaCyc, so a group may be only a fragment of its pathway.

1. Malate synthase, EC 2.3.3.9
   Acetyl-CoA + Glyoxylate + H2O -> CoA + H+ + L-Malate  (cytosol)
   Genes: WP_016470607.1

2. Malic enzyme (NAD), EC 1.1.1.39
   L-Malate + NAD+ -> CO2 + NADH + Pyruvate  (cytosol)
   Genes: NR995_RS10300

3. Malic enzyme (NADP), EC 1.1.1.40
   L-Malate + NADP+ -> CO2 + NADPH + Pyruvate  (cytosol)
   Genes: NR995_RS20185 or NR995_RS10300

4. Inorganic diphosphatase, EC 3.6.1.1
   H2O + Diphosphate -> H+ + 2 Phosphate  (cytosol)
   Genes: WP_030406414.1 or NR995_RS14000

5. Inorganic triphosphatase, EC 3.6.1.25
   H2O + Inorganic triphosphate -> H+ + Phosphate + Diphosphate  (cytosol)
   Genes: WP_030406414.1

6. Phosphoenolpyruvate carboxylase, EC 4.1.1.31
   CO2 + H2O + Phosphoenolpyruvate -> H+ + Oxaloacetate + Phosphate  (cytosol)
   Genes: WP_016472642.1

7. Phosphoenolpyruvate carboxykinase, EC 4.1.1.49
   ATP + Oxaloacetate -> ADP + CO2 + Phosphoenolpyruvate  (cytosol)
   Genes: NR995_RS11495